Organism: Danio rerio

Ligands in cell-cell communication lists:
1. adam10b: listed by ConnectomeDB2025; inferred from the human pair; PMID 16239146
2. epha2a: listed by ConnectomeDB2025; inferred from the human pair; PMID 15777695, 22568954
3. epha3 (Ephrin type-A receptor 3): listed by ConnectomeDB2025; inferred from the human pair; PMID 22568954, 25993310
4. epha4a (Ephrin type-A receptor 4a (Fragment)): listed by ConnectomeDB2025; inferred from the human pair; PMID 22568954, 23959867
5. epha4b: listed by ConnectomeDB2025; inferred from the human pair; PMID 22568954
6. epha6: listed by ConnectomeDB2025; inferred from the human pair; PMID 22568954
7. epha7: listed by ConnectomeDB2025; inferred from the human pair; PMID 15777695, 22568954, 22976838
8. epha8: listed by ConnectomeDB2025; inferred from the human pair; PMID 22568954
9. ephb2a: listed by ConnectomeDB2025; inferred from the human pair; PMID 22568954

Receptor: efna5b
Protein name: Ephrin-A5b